CLEC7A
Organism: Macaca mulatta
Protein name: C-type lectin domain family 7 member A

Ligands in cell-cell communication lists:
1. LOC100427967: listed by ConnectomeDB2025; inferred from the human pair; PMID 28394331